# Sulfur metabolism - Heliomicrobium modesticaldum
KEGG pathway hmo00920
Organism: Heliomicrobium modesticaldum (Prokaryotes > Bacteria > Clostridia > Heliomicrobium)
The steps and any description are KEGG's general ones. This genome's genes are matched to them by orthology.
Class: Metabolism > Energy metabolism

Cysteine biosynthesis, serine => cysteine (module M00021, complete in this genome):
Step 1: L-Serine => O-Acetyl-L-serine. L-Serine + Acetyl-CoA <=> O-Acetyl-L-serine + CoA (R00586, EC 2.3.1.30). Catalysed by serine O-acetyltransferase: cysE (HM1_1356).
Step 2: O-Acetyl-L-serine + Hydrogen sulfide => L-Cysteine. O-Acetyl-L-serine + Hydrogen sulfide <=> L-Cysteine + Acetate (R00897, EC 2.5.1.47). Catalysed by cysteine synthase: cysK (HM1_1681), cysK (HM1_1734).

Further reactions:
- Sulfate <=> Adenylyl sulfate. ATP + Sulfate <=> Diphosphate + Adenylyl sulfate (R00529, EC 2.7.7.4). Catalysed by bifunctional enzyme CysN/CysC: cysNC (HM1_1168); sulfate adenylyltransferase subunit 2: cysD (HM1_1167).
- Adenylyl sulfate => 3'-Phosphoadenylyl sulfate. ATP + Adenylyl sulfate <=> ADP + 3'-Phosphoadenylyl sulfate (R00509, EC 2.7.1.25). Catalysed by bifunctional enzyme CysN/CysC: cysNC.
- 3'-Phosphoadenylyl sulfate => Adenylyl sulfate. 3'-Phosphoadenylyl sulfate + H2O <=> Adenylyl sulfate + Orthophosphate (R00508, EC 3.1.3.7). Catalysed by bifunctional oligoribonuclease and PAP phosphatase NrnA: HM1_2316.
- O-Succinyl-L-homoserine + Hydrogen sulfide => Succinate + L-Homocysteine. O-Succinyl-L-homoserine + Hydrogen sulfide <=> L-Homocysteine + Succinate (R01288, EC 2.5.1.48). Catalysed by cystathionine gamma-synthase: metB (HM1_1730).
- L-Homoserine => O-Succinyl-L-homoserine. Succinyl-CoA + L-Homoserine <=> CoA + O-Succinyl-L-homoserine (R01777, EC 2.3.1.46). Catalysed by homoserine O-acetyltransferase/O-succinyltransferase: metX (HM1_0095).

Other genes on the map:
- HM1_1170: sulfate abc transporter, sulfate-binding protein, putative [K23163]
- cysT (HM1_1171): sulfate abc transporter, permease protein cyst, putative [K02046]
- HM1_1172: sulfate abc transporter, permease protein cysw [K02047]
- cysA (HM1_1174): sulfate/thiosulfate import ATP-binding protein cysa, putative [K02045; EC 7.3.2.3]

Modules complete in this genome:
- Cysteine biosynthesis, serine => cysteine (M00021)
